A KEGG organism pathway
Organism: Chryseobacterium camelliae (Prokaryotes > Bacteria > Bacteroidota > Chryseobacterium)
Genes are placed on KEGG's reference pathway by orthology. The organism may not use every step.

Reaction sequence 1 (genes listed for only part of it):
(1) Propanoyl-CoA => (S)-Methylmalonyl-CoA. Reaction R01859. No gene is listed for this step.
(2) (S)-Methylmalonyl-CoA <=> (R)-Methylmalonyl-CoA. (R)-Methylmalonyl-CoA <=> (S)-Methylmalonyl-CoA (R02765, EC 5.1.99.1). Catalysed by methylmalonyl-CoA/ethylmalonyl-CoA epimerase: mce (PFY12_12595).
(3) (R)-Methylmalonyl-CoA <=> Succinyl-CoA (R00833, EC 5.4.99.2). Catalysed by methylmalonyl-CoA mutase: scpA (PFY12_08620), PFY12_02730.

Further reactions:
L-Leucine <=> 4-Methyl-2-oxopentanoate. L-Leucine + 2-Oxoglutarate <=> 4-Methyl-2-oxopentanoate + L-Glutamate (R01090, EC 2.6.1.42). Catalysed by branched-chain amino acid aminotransferase: PFY12_00910.
4-Methyl-2-oxopentanoate + Thiamin diphosphate => 3-Methyl-1-hydroxybutyl-ThPP. 4-Methyl-2-oxopentanoate + Thiamin diphosphate <=> 3-Methyl-1-hydroxybutyl-ThPP + CO2 (R07601, EC 1.2.4.4). Catalysed by 2-oxoisovalerate dehydrogenase E1 component: PFY12_15235.
3-Methyl-1-hydroxybutyl-ThPP + Enzyme N6-(lipoyl)lysine <=> [Dihydrolipoyllysine-residue (2-methylpropanoyl)transferase] S-(3-methylbutanoyl)dihydrolipoyllysine + Thiamin diphosphate (R07602, EC 1.2.4.4). Catalysed by 2-oxoisovalerate dehydrogenase E1 component: PFY12_15235.
Enzyme N6-(dihydrolipoyl)lysine => Enzyme N6-(lipoyl)lysine. Enzyme N6-(dihydrolipoyl)lysine + NAD+ <=> Enzyme N6-(lipoyl)lysine + NADH + H+ (R07618, EC 1.8.1.4). Catalysed by dihydrolipoyl dehydrogenase: lpdA (PFY12_02825), lpdA (PFY12_03855).
3-Methylcrotonyl-CoA => 3-Methylglutaconyl-CoA. ATP + 3-Methylcrotonyl-CoA + HCO3- <=> ADP + Orthophosphate + 3-Methylglutaconyl-CoA (R04138, EC 6.4.1.4). Catalysed by 3-methylcrotonyl-CoA carboxylase beta subunit: PFY12_12135.
(S)-3-Hydroxy-3-methylglutaryl-CoA => Acetoacetate. (S)-3-Hydroxy-3-methylglutaryl-CoA <=> Acetyl-CoA + Acetoacetate (R01360, EC 4.1.3.4). Catalysed by hydroxymethylglutaryl-CoA lyase: PFY12_09870.
3-Methyl-2-oxobutanoic acid + Thiamin diphosphate => 2-Methyl-1-hydroxypropyl-ThPP. 3-Methyl-2-oxobutanoic acid + Thiamin diphosphate <=> 2-Methyl-1-hydroxypropyl-ThPP + CO2 (R07599, EC 1.2.4.4). Catalysed by 2-oxoisovalerate dehydrogenase E1 component: PFY12_15235.
2-Methyl-1-hydroxypropyl-ThPP + Enzyme N6-(lipoyl)lysine <=> [Dihydrolipoyllysine-residue (2-methylpropanoyl)transferase] S-(2-methylpropanoyl)dihydrolipoyllysine + Thiamin diphosphate (R07600, EC 1.2.4.4). Catalysed by 2-oxoisovalerate dehydrogenase E1 component: PFY12_15235.
(S)-3-Methyl-2-oxopentanoic acid + Thiamin diphosphate => 2-Methyl-1-hydroxybutyl-ThPP. (S)-3-Methyl-2-oxopentanoic acid + Thiamin diphosphate <=> 2-Methyl-1-hydroxybutyl-ThPP + CO2 (R07603, EC 1.2.4.4). Catalysed by 2-oxoisovalerate dehydrogenase E1 component: PFY12_15235.
Enzyme N6-(lipoyl)lysine + 2-Methyl-1-hydroxybutyl-ThPP => [Dihydrolipoyllysine-residue (2-methylpropanoyl)transferase] S-(2-methylbutanoyl)dihydrolipoyllysine + Thiamin diphosphate. 2-Methyl-1-hydroxybutyl-ThPP + Enzyme N6-(lipoyl)lysine <=> [Dihydrolipoyllysine-residue (2-methylpropanoyl)transferase] S-(2-methylbutanoyl)dihydrolipoyllysine + Thiamin diphosphate (R07604, EC 1.2.4.4). Catalysed by 2-oxoisovalerate dehydrogenase E1 component: PFY12_15235.
2-Methylacetoacetyl-CoA => Propanoyl-CoA + Acetyl-CoA. Propanoyl-CoA + Acetyl-CoA <=> CoA + 2-Methylacetoacetyl-CoA (R00927, EC 2.3.1.16). Catalysed by acetyl-CoA acyltransferase: PFY12_01665.
Acetyl-CoA <=> Acetoacetyl-CoA. 2 Acetyl-CoA <=> CoA + Acetoacetyl-CoA (R00238, EC 2.3.1.16, 2.3.1.9). Catalysed by acetyl-CoA C-acetyltransferase: PFY12_02650, PFY12_10480; acetyl-CoA acyltransferase: PFY12_01665.
Acetyl-CoA + Acetoacetyl-CoA => (S)-3-Hydroxy-3-methylglutaryl-CoA. (S)-3-Hydroxy-3-methylglutaryl-CoA + CoA <=> Acetyl-CoA + H2O + Acetoacetyl-CoA (R01978, EC 2.3.3.10). Catalysed by hydroxymethylglutaryl-CoA synthase: PFY12_04710.
Acetoacetate <=> Acetoacetyl-CoA. Succinyl-CoA + Acetoacetate <=> Succinate + Acetoacetyl-CoA (R00410, EC 2.8.3.5). Catalysed by 3-oxoacid CoA-transferase subunit A: PFY12_15435; 3-oxoacid CoA-transferase subunit B: PFY12_15450.
L-Valine <=> 3-Methyl-2-oxobutanoic acid. L-Valine + 2-Oxoglutarate <=> 3-Methyl-2-oxobutanoic acid + L-Glutamate (R01214, EC 2.6.1.42). Catalysed by branched-chain amino acid aminotransferase: PFY12_00910.
L-Isoleucine <=> (S)-3-Methyl-2-oxopentanoic acid. L-Isoleucine + 2-Oxoglutarate <=> (S)-3-Methyl-2-oxopentanoic acid + L-Glutamate (R02199, EC 2.6.1.42). Catalysed by branched-chain amino acid aminotransferase: PFY12_00910.

This pathway is Valine, leucine and isoleucine degradation - Chryseobacterium camelliae.
KEGG pathway ccab00280
Class: Metabolism > Amino acid metabolism
